Base excision repair - Lactobacillus delbrueckii subsp. bulgaricus ND02
KEGG pathway lde03410
Organism: Lactobacillus delbrueckii subsp. bulgaricus ND02 (Prokaryotes > Bacteria > Bacilli > Lactobacillus)
Derived from the reference map by orthology, which does not show that the pathway is active here.
Class: Genetic Information Processing > Replication and repair

[Genes]
LDBND_0901: Endonuclease III [K10773; EC 3.2.2.-, 4.2.99.18]
ung (LDBND_0577): Uracil-DNA glycosylase [K03648; EC 3.2.2.27]
LDBND_0142: Possible DNA-3-methyladenine glycosylase II [K03652; EC 3.2.2.21]
fpg (LDBND_1444): Formamidopyrimidine-DNA glycosylase [K10563; EC 3.2.2.23, 4.2.99.18]
LDBND_0065: Exonuclease III [K01142; EC 3.1.11.2]
LDBND_1445: DNA polymerase I [K02335; EC 2.7.7.7]
LDBND_1255: Exonuclease RecJ [K07462; EC 3.1.-.-]
ligA (LDBND_0409): DNA ligase [K01972; EC 6.5.1.2]
